Pectin biosynthesis in Prunus persica

Class: Glycan metabolism. Proteins placed by automatic annotation (unreviewed entries).

Other members. Genes: PRUPE_8G197700 (M5VZF3), PRUPE_6G301000 (M5W3R5), PRUPE_5G209400 (M5W9J8), PRUPE_5G208900 (M5WBI9), PRUPE_3G170700 (M5WSD3), PRUPE_4G201700 (M5X0L1), PRUPE_3G232100 (M5XCT2), PRUPE_3G258200 (M5XHB4), PRUPE_2G150800 (M5XSU4), PRUPE_8G178800 (A0A251MZJ1), PRUPE_8G231500 (A0A251N254), PRUPE_4G001300 (A0A251PDJ2), PRUPE_3G245800 (A0A251Q508)
